MapMan bin: External stimuli response > carbon dioxide > sensing and signalling > signal transducer kinase (OST1)
Species: Erigeron canadensis
Database: MapMan bin assignment (PLAZA 5.0)
Identifier: 26.2.1.3
Parent bin: External stimuli response > carbon dioxide > sensing and signalling

Genes assigned to this bin (2):
- ECA240G0349
- ECA236G0478
